A KEGG organism pathway
Organism: Pseudoduganella albidiflava (Prokaryotes > Bacteria > Betaproteobacteria > Pseudoduganella)
Derived from the reference map by orthology, which does not show that the pathway is active here.
Only part of this genome's gene assignments is listed here.

Reactions
4-Chlorocatechol => 3-Chloro-cis,cis-muconate. 4-Chlorocatechol + Oxygen <=> 3-Chloro-cis,cis-muconate (R04258, EC 1.13.11.1). Catalysed by catechol 1,2-dioxygenase: catA (EYF70_07955), catA (EYF70_17220).
Tetrachlorocatechol => Tetrachloro-cis,cis-muconate. Tetrachlorocatechol + Oxygen <=> Tetrachloro-cis,cis-muconate (R09134, EC 1.13.11.1). Catalysed by catechol 1,2-dioxygenase: catA.

This pathway is Chlorocyclohexane and chlorobenzene degradation - Pseudoduganella albidiflava.
KEGG pathway mali00361
Class: Metabolism > Xenobiotics biodegradation and metabolism
